One subsystem of EMBL GEMs Ensifer sojae CCBAU 05684, a genome-scale metabolic model of Ensifer sojae CCBAU 05684: 3 reactions and 3 genes.
The model file names no subsystems; reactions are grouped by the subsystem or pathway that their identifiers have in BiGG, VMH, KEGG or MetaCyc, so a group may be only a fragment of its pathway.

1. D Fructose 1 phosphate D glyceraldehyde 3 phosphate lyase, EC 4.1.2.13
   D-Fructose 1-phosphate ⇌ Dihydroxyacetone phosphate + D-Glyceraldehyde  (cytosol)
   Genes: WP_034857617.1

2. Mannose 1 phosphate guanylyltransferase, EC 2.7.7.13
   GTP + H+ + D-Mannose 1-phosphate → GDP-D-mannose + Diphosphate  (cytosol)
   Genes: WP_034852575.1

3. D sorbitol dehydrogenase  D fructose producing, EC 1.1.1.15
   Nicotinamide adenine dinucleotide + D-Sorbitol → D-Fructose + H+ + Nicotinamide adenine dinucleotide - reduced  (cytosol)
   Genes: WP_034856349.1

Genes: WP_034857617.1, WP_034852575.1, WP_034856349.1

Subsystem: Fructose and mannose metabolism